Organism: Homo sapiens
Evidence: text mining, prediction, high-throughput screens or automatic expansion of pathway diagrams; not curated as such by hand

Text-mined or predicted regulation:
Transcription factors without a cited paper, each regulates transcription of [this gene product]: CTCF, EGR1, ETS1, FOS, TFAP2C [PAZAR, DoRothEA confidence D]

Target: ZNF205
Identifier: O95201
Protein name: Transcriptional repressor RHIT